A KEGG organism pathway
Organism: Plasmodium adleri (Eukaryotes > Protists > Alveolates > Apicomplexans)
The steps and any description are KEGG's general ones. This genome's genes are matched to them by orthology.

[Reaction sequence 1 (genes listed for only part of it)]
1. D-Glyceraldehyde 3-phosphate + Pyruvate <=> 1-Deoxy-D-xylulose 5-phosphate. Pyruvate + D-Glyceraldehyde 3-phosphate <=> 1-Deoxy-D-xylulose 5-phosphate + CO2 (R05636, EC 2.2.1.7). Catalysed by 1-deoxy-D-xylulose-5-phosphate synthase: PADL01_1336300 (39743609).
2. 1-Deoxy-D-xylulose 5-phosphate => 2-C-Methyl-D-erythritol 4-phosphate. 2-C-Methyl-D-erythritol 4-phosphate + NADP+ <=> 1-Deoxy-D-xylulose 5-phosphate + NADPH + H+ (R05688, EC 1.1.1.267). Catalysed by 1-deoxy-D-xylulose-5-phosphate reductoisomerase: PADL01_1467200 (39744608).
3. 2-C-Methyl-D-erythritol 4-phosphate => 4-(Cytidine 5'-diphospho)-2-C-methyl-D-erythritol. Reaction R05633. No gene is listed for this step.
4. 4-(Cytidine 5'-diphospho)-2-C-methyl-D-erythritol => 2-Phospho-4-(cytidine 5'-diphospho)-2-C-methyl-D-erythritol. 4-(Cytidine 5'-diphospho)-2-C-methyl-D-erythritol + ATP <=> 2-Phospho-4-(cytidine 5'-diphospho)-2-C-methyl-D-erythritol + ADP (R05634, EC 2.7.1.148). Catalysed by 4-diphosphocytidyl-2-C-methyl-D-erythritol kinase: PADL01_0502000 (39740336).
5. 2-Phospho-4-(cytidine 5'-diphospho)-2-C-methyl-D-erythritol => 2-C-Methyl-D-erythritol 2,4-cyclodiphosphate. 2-Phospho-4-(cytidine 5'-diphospho)-2-C-methyl-D-erythritol <=> 2-C-Methyl-D-erythritol 2,4-cyclodiphosphate + CMP (R05637, EC 4.6.1.12). Catalysed by 2-C-methyl-D-erythritol 2,4-cyclodiphosphate synthase: PADL01_0208000 (39739756).
6. 2-C-Methyl-D-erythritol 2,4-cyclodiphosphate => 1-Hydroxy-2-methyl-2-butenyl 4-diphosphate. 2-C-Methyl-D-erythritol 2,4-cyclodiphosphate + 2 Reduced ferredoxin <=> 1-Hydroxy-2-methyl-2-butenyl 4-diphosphate + H2O + 2 Oxidized ferredoxin (R08689, EC 1.17.7.1). Catalysed by (E)-4-hydroxy-3-methylbut-2-enyl-diphosphate synthase: PADL01_1021300 (39742091). Alternatively: 1-Hydroxy-2-methyl-2-butenyl 4-diphosphate + H2O + Oxidized flavodoxin <=> 2-C-Methyl-D-erythritol 2,4-cyclodiphosphate + Reduced flavodoxin (R10859, EC 1.17.7.3). Catalysed by (E)-4-hydroxy-3-methylbut-2-enyl-diphosphate synthase: PADL01_1021300.
7. 1-Hydroxy-2-methyl-2-butenyl 4-diphosphate => Isopentenyl diphosphate. 1-Hydroxy-2-methyl-2-butenyl 4-diphosphate + 2 Reduced ferredoxin + 2 H+ <=> Isopentenyl diphosphate + 2 Oxidized ferredoxin + H2O (R05884, EC 1.17.7.4). Catalysed by 4-hydroxy-3-methylbut-2-en-1-yl diphosphate reductase: PADL01_0102000 (39739566).
8. Isopentenyl diphosphate <=> Dimethylallyl diphosphate. Reaction R01123. No gene is listed for this step.

[Further reactions]
  Acetyl-CoA <=> Acetoacetyl-CoA. 2 Acetyl-CoA <=> CoA + Acetoacetyl-CoA (R00238, EC 2.3.1.9). Catalysed by acetyl-CoA C-acetyltransferase: PADL01_1450900 (39744446).
  Dimethylallyl diphosphate + Isopentenyl diphosphate => Geranyl diphosphate. Dimethylallyl diphosphate + Isopentenyl diphosphate <=> Diphosphate + Geranyl diphosphate (R01658, EC 2.5.1.1). Catalysed by farnesyl diphosphate synthase: PADL01_1126700 (39742512).
  Geranyl diphosphate + Isopentenyl diphosphate => trans,trans-Farnesyl diphosphate. Geranyl diphosphate + Isopentenyl diphosphate <=> Diphosphate + trans,trans-Farnesyl diphosphate (R02003, EC 2.5.1.10). Catalysed by farnesyl diphosphate synthase: PADL01_1126700.
  1-Hydroxy-2-methyl-2-butenyl 4-diphosphate => Dimethylallyl diphosphate. Dimethylallyl diphosphate + 2 Oxidized ferredoxin + H2O <=> 1-Hydroxy-2-methyl-2-butenyl 4-diphosphate + 2 Reduced ferredoxin + 2 H+ (R08210, EC 1.17.7.4). Catalysed by 4-hydroxy-3-methylbut-2-en-1-yl diphosphate reductase: PADL01_0102000.
  trans,trans-Farnesyl diphosphate => ditrans,polycis-Polyprenyl diphosphate. trans,trans-Farnesyl diphosphate + n Isopentenyl diphosphate <=> ditrans,polycis-Polyprenyl diphosphate + n Diphosphate (R05556, EC 2.5.1.87). Catalysed by ditrans,polycis-polyprenyl diphosphate synthase: PADL01_0825600 (39741477).
  trans,trans-Farnesyl diphosphate => S-Farnesyl protein. trans,trans-Farnesyl diphosphate + Protein-cysteine <=> S-Farnesyl protein + Diphosphate (R09844, EC 2.5.1.58). Catalysed by protein farnesyltransferase subunit beta: PADL01_1145600 (39742701).

Name of this pathway: Terpenoid backbone biosynthesis - Plasmodium adleri
KEGG pathway plag00900
Class: Metabolism > Metabolism of terpenoids and polyketides
